Pyrimidine biosynthesis in bacterium AB1

Genome GCA_001729625.1 (Other_Bacteria); 3 of 10 orthologous groups present.

- Adk, Adenylate kinase (COG0563; EC 2.7.4.3): AB837_00145 (AOP70234.1, 216 aa)
  AMP + ATP = 2 ADP
- Ndk, Nucleoside diphosphate kinase (COG0105; EC 2.7.4.6): AB837_00345 (AOP70421.1, 329 aa)
  (1) a ribonucleoside 5'-diphosphate + ATP = a ribonucleoside 5'-triphosphate + ADP. (2) a 2'-deoxyribonucleoside 5'-diphosphate + ATP = a 2'-deoxyribonucleoside 5'-triphosphate + ADP
- PyrG, CTP synthase (UTP-ammonia lyase) (COG0504; EC 6.3.4.2): AB837_00089 (AOP70181.1, 289 aa)
  UTP + L-glutamine + ATP + H2O = CTP + L-glutamate + ADP + phosphate + 2 H(+)
Not found in this genome: PyrB (COG0540), PyrC (COG0418), AllB (COG0044), PyrD (COG0167), PyrE (COG0461), PyrF (COG0284), PyrH (COG0528)
